# Phytohormone action > signalling peptides > NCRP (non-cysteine-rich-peptide) category > phytosulfokine activity

Organism: Brassica oleracea
Source: MapMan bin assignment (PLAZA 5.0)

Phytohormone action > signalling peptides > NCRP (non-cysteine-rich-peptide) category > phytosulfokine activity > pythosulfokine precursor polypeptide (PSK) (11):
BolC2t12500H, BolC5t29885H, BolC1t02995H, BolC7t46675H, BolC3t18241H, BolC8t51588H, BolC8t52184H, BolC1t03395H, BolC9t60056H, BolC8t50097H, BolC4t26796H

Phytohormone action > signalling peptides > NCRP (non-cysteine-rich-peptide) category > phytosulfokine activity > pythosulfokine peptide receptor (PSKR) (6):
- BolC7t43819H
- BolC8t52119H
- BolC9t57272H
- BolC8t49404H
- BolC2t07919H
- BolC2t11115H

Identifier: 11.10.1.2
Parent bin: Phytohormone action > signalling peptides > NCRP (non-cysteine-rich-peptide) category
Child terms with annotated genes: Phytohormone action > signalling peptides > NCRP (non-cysteine-rich-peptide) category > phytosulfokine activity > pythosulfokine precursor polypeptide (PSK) (11); Phytohormone action > signalling peptides > NCRP (non-cysteine-rich-peptide) category > phytosulfokine activity > pythosulfokine peptide receptor (PSKR) (6)
